Pimeloyl-CoA biosynthesis in Bacillus aquiflavi

Class: Metabolic intermediate metabolism. Proteins placed by automatic annotation (unreviewed entries).

Sub-pathway: pimeloyl-CoA from pimelate
Step 1 of 1: 6-carboxyhexanoate--CoA ligase (EC 6.2.1.14). Genes: bioW (G4D64_13515, A0A6B3W1F7)
  heptanedioate + ATP + CoA = 6-carboxyhexanoyl-CoA + AMP + diphosphate [RHEA:14781]
